Pathway: Protein processing in endoplasmic reticulum - Sorex araneus (European shrew)
KEGG pathway sara04141
Organism: Sorex araneus (European shrew) (Eukaryotes > Animals > Mammals > Eulipotyphla)
Projected from a reference pathway through KEGG orthologs, so not all of it need apply to this organism.
Class: Genetic Information Processing > Folding, sorting and degradation

[Interactions and regulation (reference wiring, genes placed by orthology)]
  SEC13/SEC31B/SEC31A binds SEC23A group (SEC23A, SEC23B, SEC24B, SEC24D, SEC24C, SEC24A) and SAR1A/SAR1B.
  PREB activates SAR1A/SAR1B.
  ERO1A/ERO1B activates P4HB group (P4HB, PDIA4, PDIA6, ERP29, TXNDC5, 101549612 [PDIA1]).
  BCAP31 binds the complex of SSR1 group (SSR1, SSR2, SSR3, SSR4) + SEC61A1 group (SEC61A1, SEC61A2, SEC61B, SEC61G).
  UBXN4 group (UBXN4, UBXN2A, UBXN6, UBXN8, NSFL1C, 101554107 [UBXN2A]) binds VCP.
  NPLOC4 binds VCP and UFD1.
  EIF2AK3 phosphorylates EIF2S1/101555179 [EIF2S1].
  EIF2AK3 activates NFE2L2.
  EIF2S1/101555179 [EIF2S1] activates ATF4.
  ATF4 activates DDIT3 and PPP1R15A.
  PPP1R15A inhibits EIF2S1/101555179 [EIF2S1] by dephosphorylation.
  DDIT3 inhibits BCL2.
  NFE2L2 activates DDIT3.
  WFS1 inhibits ATF6/ATF6B.
  ATF6/ATF6B activates DDIT3.
  ERN1 activates TRAF2 and XBP1.
  TRAF2 activates MAP3K5.
  MAP3K5 activates MAP2K7.
  MAP2K7 activates MAPK10/MAPK8/MAPK9.
  XBP1 activates DDIT3.
  BCL2 inhibits BAX/BAK1.
  BAX/BAK1 activates CAPN1/CAPN2.
  CAPN1/CAPN2 activates 105942814 [CASP12].

[Genes]
  MOGS (101545162): mannosyl-oligosaccharide glucosidase [K01228; EC 3.2.1.106]
  MAN1A2 (101539788): mannosyl-oligosaccharide 1,2-alpha-mannosidase IB [K01230; EC 3.2.1.113]
  MAN1C1 (101554990): mannosyl-oligosaccharide 1,2-alpha-mannosidase IC [K01230; EC 3.2.1.113]
  MAN1A1 (101559156): mannosyl-oligosaccharide 1,2-alpha-mannosidase IA [K01230; EC 3.2.1.113]
  CAPN1 (101541032): calpain-1 catalytic subunit [K01367; EC 3.4.22.52]
  NGLY1 (101550310): peptide-N4-(N-acetyl-beta-glucosaminyl)asparagine amidase [K01456; EC 3.5.1.52]
  BAX (101540951): apoptosis regulator BAX isoform X1 [K02159]
  BCL2 (101545820): apoptosis regulator Bcl-2 [K02161]
  SKP1 (101558065): S-phase kinase-associated protein 1 [K03094]
  TRAF2 (101550002): TNF receptor-associated factor 2 [K03173; EC 2.3.2.27]
  EIF2S1 (101552557): eukaryotic translation initiation factor 2 subunit 1 [K03237]
  101555179: eukaryotic translation initiation factor 2 subunit 1-like [K03237]
  101540963: heat shock 70 kDa protein 1-like [K03283]
  101549601: heat shock 70 kDa protein 1 [K03283]
  HSPA8 (101555362): heat shock cognate 71 kDa protein isoform X1 [K03283]
  CUL1 (101545316): cullin-1 [K03347]
  CAPN2 (101557601): calpain-2 catalytic subunit [K03853; EC 3.4.22.53]
  RBX1 (101542238): E3 ubiquitin-protein ligase RBX1 [K03868; EC 2.3.2.32]
  101554111: RING-box protein 1-like [K03868; EC 2.3.2.32]
  HSP90AA1 (101538241): heat shock protein HSP 90-alpha isoform X1 [K04079]
  HSP90AB1 (101549543): heat shock protein HSP 90-beta isoform X1 [K04079]
  ATF4 (101539159): cyclic AMP-dependent transcription factor ATF-4 [K04374]
  MAP3K5 (101547499): mitogen-activated protein kinase kinase kinase 5 [K04426; EC 2.7.11.25]
  MAP2K7 (101554595): dual specificity mitogen-activated protein kinase kinase 7 isoform X1 [K04431; EC 2.7.12.2]
  MAPK10 (101538553): mitogen-activated protein kinase 10 isoform X1 [K04440; EC 2.7.11.24]
  MAPK8 (101556063): mitogen-activated protein kinase 8 isoform X1 [K04440; EC 2.7.11.24]
  MAPK9 (101556557): mitogen-activated protein kinase 9 isoform X1 [K04440; EC 2.7.11.24]
  DDIT3 (101555958): DNA damage-inducible transcript 3 protein [K04452]
  UBQLN1 (101536885): ubiquilin-1 isoform X1 [K04523]
  UBQLN3 (101537409): ubiquilin-3 [K04523]
  UBQLN4 (101539544): ubiquilin-4 isoform X1 [K04523]
  UBQLN2 (101543236): ubiquilin-2 isoform X1 [K04523]
  UBE2J2 (101552087): ubiquitin-conjugating enzyme E2 J2 [K04554; EC 2.3.2.23]
  UBE2G2 (101539485): ubiquitin-conjugating enzyme E2 G2 [K04555; EC 2.3.2.23]
  PRKN (101557307): E3 ubiquitin-protein ligase parkin [K04556; EC 2.3.2.31]
  SSR4 (101541691): translocon-associated protein subunit delta [K04571]
  105942814: caspase-12-like [K04741; EC 3.4.22.-]
  GANAB (101538158): mannosyl-oligosaccharide alpha-1,3-glucosidase [K05546; EC 3.2.1.207]
  NFE2L2 (101542637): nuclear factor erythroid 2-related factor 2 isoform X1 [K05638]
  UBE2D2 (101548584): ubiquitin-conjugating enzyme E2 D2 [K06689; EC 2.3.2.23]
  UBE2D1 (101555002): ubiquitin-conjugating enzyme E2 D1 [K06689; EC 2.3.2.23]
  UBE2D3 (101555488): ubiquitin-conjugating enzyme E2 D3 isoform X1 [K06689; EC 2.3.2.23]
  STT3A (101540460): dolichyl-diphosphooligosaccharide---protein glycosyltransferase [K07151; EC 2.4.99.18]
  STT3B (101554015): dolichyl-diphosphooligosaccharide---protein glycosyltransferase [K07151; EC 2.4.99.18]
  SEC61G (105943351): protein transport protein Sec61 subunit gamma [K07342]
  MBTPS2 (101545687): membrane-bound transcription factor site-2 protease [K07765; EC 3.4.24.85]
  SAR1A (101542160): GTP-binding protein SAR1a [K07953; EC 3.6.5.-]
  SAR1B (101559139): GTP-binding protein SAR1b [K07953; EC 3.6.5.-]
  CANX (101556007): calnexin [K08054]
  PDIA3 (101540822): protein disulfide-isomerase A3 isoform X1 [K08056; EC 5.3.4.1]
  CALR (101551951): calreticulin [K08057]
  PRKCSH (101546138): protein kinase C substrate 80K-H [K08288]
  MBTPS1 (101552768): membrane-bound transcription factor site-1 protease [K08653; EC 3.4.21.112]
  ERN1 (101546144): serine/threonine-protein kinase/endoribonuclease IRE1 [K08852; EC 2.7.11.1, 3.1.26.-]
  EIF2AK3 (101552290): eukaryotic translation initiation factor 2-alpha kinase 3 [K08860; EC 2.7.11.1]
  XBP1 (101550010): LOW QUALITY PROTEIN: X-box-binding protein 1 [K09027]
  ATF6B (101551180): cyclic AMP-dependent transcription factor ATF-6 beta [K09049]
  ATF6 (101552652): cyclic AMP-dependent transcription factor ATF-6 alpha [K09054]
  SEC61B (101552136): protein transport protein Sec61 subunit beta [K09481]
  HSPA4L (101553148): heat shock protein 110kDa [K09485]
  HSPH1 (101557233): heat shock protein 110kDa [K09485]
  HYOU1 (101550750): hypoxia up-regulated 1 [K09486]
  HSP90B1 (101555614): LOW QUALITY PROTEIN: endoplasmin [K09487]
  HSPA5 (101546566): 78 kDa glucose-regulated protein [K09490; EC 5.6.1.10]
  101549247: LOW QUALITY PROTEIN: dnaJ homolog subfamily A member 1-like [K09502]
  DNAJA2 (101546508): DnaJ homolog subfamily A member 2 [K09503]
  DNAJB1 (101557552): dnaJ homolog subfamily B member 1 [K09507]
  DNAJB2 (101538029): DnaJ homolog subfamily B member 2 [K09508]
  DNAJB11 (101541319): DnaJ homolog subfamily B member 11 [K09517]
  101557503: DnaJ homolog subfamily B member 11 [K09517]
  DNAJB12 (101538285): DnaJ homolog subfamily B member 12 [K09518]
  101554908: DnaJ homolog subfamily B member 12 [K09518]
  DNAJC1 (101555364): DnaJ homolog subfamily C member 1 [K09521]
  DNAJC3 (101539879): dnaJ homolog subfamily C member 3 [K09523]
  DNAJC5B (101542195): DnaJ homolog subfamily C member 5 [K09525]
  DNAJC5G (101557380): DnaJ homolog subfamily C member 5 [K09525]
  DNAJC5 (101557922): DnaJ homolog subfamily C member 5 [K09525]
  DNAJC10 (101548445): dnaJ homolog subfamily C member 10 isoform X1 [K09530; EC 1.8.4.-]
  SEC63 (101555526): translocation protein SEC63 [K09540]
  CRYAA (101542914): crystallin, alpha A [K09541]
  101543196: alpha-crystallin B chain-like [K09542]
  CRYAB (101559299): alpha-crystallin B chain [K09542]
  BAG1 (101558381): BAG family molecular chaperone regulator 1 [K09555]
  BAG2 (101548383): BCL2-associated athanogene 2 [K09556]
  STUB1 (101549265): E3 ubiquitin-protein ligase CHIP [K09561; EC 2.3.2.27]
  HSPBP1 (101557284): hsp70-interacting protein [K09562]
  101549612: protein disulfide-isomerase 2-like [K09580; EC 5.3.4.1]
  P4HB (101559098): protein disulfide-isomerase [K09580; EC 5.3.4.1]
  PDIA4 (101539043): protein disulfide-isomerase A4 [K09582; EC 5.3.4.1]
  PDIA6 (101554220): protein disulfide-isomerase A6 [K09584; EC 5.3.4.1]
  ERP29 (101551228): endoplasmic reticulum resident protein 29 [K09586]
  LMAN1 (101550553): protein ERGIC-53 [K10080]
  LMAN1L (101550861): lectin, mannose-binding 1-like [K10081]
  LMAN2 (101538640): vesicular integral-membrane protein VIP36 [K10082]
  EDEM1 (101556193): ER degradation enhancer, mannosidase alpha-like 1 [K10084]
  EDEM2 (101546123): ER degradation enhancer, mannosidase alpha-like 2 [K10085]
  EDEM3 (101546127): ER degradation enhancer, mannosidase alpha-like 3 [K10086]
  OS9 (101557581): protein OS-9 [K10088]
  FBXO2 (101550146): F-box only protein 2 [K10099]
  FBXO6 (101555463): F-box only protein 6 [K10100]
  UBE2G1 (101553409): ubiquitin-conjugating enzyme E2 G1 [K10575; EC 2.3.2.23]
  UBE2J1 (101544505): ubiquitin-conjugating enzyme E2 J1 [K10578; EC 2.3.2.23]
  UBE4B (101548828): ubiquitin conjugation factor E4 B [K10597; EC 2.3.2.27]
  SYVN1 (101540508): E3 ubiquitin-protein ligase synoviolin [K10601; EC 2.3.2.27]
  AMFR (101539387): E3 ubiquitin-protein ligase AMFR [K10636; EC 2.3.2.36]
  MARCHF6 (101556251): E3 ubiquitin-protein ligase MARCH6 [K10661; EC 2.3.2.27]
  RNF185 (101538385): E3 ubiquitin-protein ligase RNF185 isoform X1 [K10666; EC 2.3.2.27]
  RNF5 (101545453): E3 ubiquitin-protein ligase RNF5 [K10666; EC 2.3.2.27]
  RAD23B (101545533): UV excision repair protein RAD23 [K10839]
  RAD23A (101552213): UV excision repair protein RAD23 [K10839]
  ERO1A (101538155): ERO1-like protein alpha [K10950; EC 1.8.4.-]
  SEC61A1 (101538971): protein transport protein Sec61 subunit alpha isoform 1 [K10956]
  SEC61A2 (101557235): protein transport protein Sec61 subunit alpha isoform 2 [K10956]
  ERO1B (101543953): ERO1-like protein beta [K10976; EC 1.8.4.-]
  DERL1 (101559225): Derlin-1 [K11519]
  UGGT1 (101543449): UDP-glucose:glycoprotein glucosyltransferase [K11718; EC 2.4.1.-]
  UGGT2 (101545592): UDP-glucose:glycoprotein glucosyltransferase [K11718; EC 2.4.1.-]
  ATXN3 (101555282): ataxin-3 [K11863; EC 3.4.22.-]
  SEC62 (101554427): translocation protein SEC62 [K12275]
  RPN1 (101538277): dolichyl-diphosphooligosaccharide---protein glycosyltransferase subunit 1 (ribophorin I) [K12666]
  RPN2 (101536949): dolichyl-diphosphooligosaccharide---protein glycosyltransferase subunit 2 (ribophorin II) [K12667]
  DAD1 (101552719): dolichyl-diphosphooligosaccharide---protein glycosyltransferase subunit DAD1/OST2 [K12668]
  DDOST (101537701): dolichyl-diphosphooligosaccharide---protein glycosyltransferase subunit DDOST/WBP1 [K12670]
  SSR1 (101546669): translocon-associated protein subunit alpha [K13249]
  SSR2 (101539288): translocon-associated protein subunit beta [K13250]
  SSR3 (101555353): translocon-associated protein subunit gamma [K13251]
  VCP (101548352): transitional endoplasmic reticulum ATPase [K13525]
  YOD1 (101544024): ubiquitin thioesterase OTU1 [K13719; EC 3.1.2.-]
  TXNDC5 (101544557): LOW QUALITY PROTEIN: thioredoxin domain-containing protein 5 [K13984; EC 5.3.4.1]
  DERL3 (101544252): Derlin-2/3 [K13989]
  DERL2 (101555524): Derlin-2/3 [K13989]
  CKAP4 (101546413): cytoskeleton-associated protein 4 [K13999]
  SIL1 (101545946): nucleotide exchange factor SIL1 [K14001]
  PREB (101547188): prolactin regulatory element-binding protein [K14003]
  SEC13 (101537050): protein SEC13 homolog [K14004]
  SEC31B (101537578): protein transport protein Sec31B [K14005]
  SEC31A (101539970): protein transport protein Sec31A isoform X1 [K14005]
  SEC23A (101548141): protein transport protein Sec23A [K14006]
  SEC23B (101556645): protein transport protein Sec23B isoform X1 [K14006]
  SEC24B (101537305): protein transport protein Sec24B [K14007]
  SEC24D (101552472): protein transport protein Sec24D [K14007]
  SEC24C (101556559): protein transport protein Sec24C [K14007]
  SEC24A (101559406): LOW QUALITY PROTEIN: protein transport protein Sec24A [K14007]
  ERLEC1 (101553189): endoplasmic reticulum lectin 1 [K14008]
  BCAP31 (101542219): B-cell receptor-associated protein 31 [K14009]
  TRAM1L1 (101544969): translocating chain-associated membrane protein 1 [K14010]
  TRAM1 (101559201): translocating chain-associated membrane protein 1 [K14010]
  UBXN6 (101553823): UBX domain-containing protein 6 [K14011]
  NSFL1C (101539522): NSFL1 cofactor p47 [K14012]
  NPLOC4 (101557848): nuclear protein localization protein 4 homolog [K14015]
  UFD1 (101552179): ubiquitin fusion degradation protein 1 homolog isoform X1 [K14016]
  PLAA (101554351): phospholipase A-2-activating protein [K14018]
  PPP1R15A (101537337): protein phosphatase 1 regulatory subunit 15A [K14019]
  WFS1 (101537141): wolfamin [K14020]
  BAK1 (101538133): bcl-2 homologous antagonist/killer [K14021]
  SELENOS (101551157): selenoprotein S [K14025]
  SEL1L (101541785): SEL1 protein [K14026]
  SEL1L2 (101558162): SEL1 protein [K14026]
  HERPUD1 (101543703): homocysteine-responsive endoplasmic reticulum-resident ubiquitin-like domain member 1 protein [K14027]
  MAGT1 (101540564): dolichyl-diphosphooligosaccharide---protein glycosyltransferase subunit MAGT1/TUSC3 [K19478]
  TUSC3 (101547959): dolichyl-diphosphooligosaccharide---protein glycosyltransferase subunit MAGT1/TUSC3 [K19478]
  MAN1B1 (105943175): endoplasmic reticulum mannosyl-oligosaccharide 1,2-alpha-mannosidase [K23741; EC 3.2.1.209]
  UBXN4 (101545084): UBX domain-containing protein 1/4 [K24348]
  UBXN2A (101549464): UBX domain-containing protein 2A [K24349]
  101554107: UBX domain-containing protein 2A [K24349]
  UBXN8 (101553597): UBX domain-containing protein 8 [K24351]
  OSTC (101548595): oligosaccharyltransferase complex subunit OSTC [K26501]
  TMEM258 (101540078): transmembrane protein 258 [K26502]
  KRTCAP2 (101556021): dolichyl-diphosphooligosaccharide--protein glycosyltransferase subunit KCP2 [K28202]
